MapMan bin: Redox homeostasis > thiol-based redox regulation > thioredoxin activities
Species: Glycine max
Database: MapMan bin assignment (MapMan store resource 533)
Identifier: 10.4.3
Parent bin: Redox homeostasis > thiol-based redox regulation
Child terms with annotated genes: Redox homeostasis > thiol-based redox regulation > thioredoxin activities > F-type thioredoxin (2); Redox homeostasis > thiol-based redox regulation > thioredoxin activities > plastidial thioredoxin (CDSP32) (1); Redox homeostasis > thiol-based redox regulation > thioredoxin activities > H-type thioredoxin (33); Redox homeostasis > thiol-based redox regulation > thioredoxin activities > O-type thioredoxin (2); Redox homeostasis > thiol-based redox regulation > thioredoxin activities > X-type thioredoxin (2); Redox homeostasis > thiol-based redox regulation > thioredoxin activities > atypical thioredoxin (ACHT) (6); Redox homeostasis > thiol-based redox regulation > thioredoxin activities > Y-type thioredoxin (2); Redox homeostasis > thiol-based redox regulation > thioredoxin activities > Z-type thioredoxin (2); Redox homeostasis > thiol-based redox regulation > thioredoxin activities > nucleoredoxin (5); Redox homeostasis > thiol-based redox regulation > thioredoxin activities > plastidial thioredoxin (WCRKC) (3)

Redox homeostasis > thiol-based redox regulation > thioredoxin activities > F-type thioredoxin (2):
LOC100499776, LOC100306555

Redox homeostasis > thiol-based redox regulation > thioredoxin activities > plastidial thioredoxin (CDSP32) (1):
- LOC100814030 (thioredoxin-like protein CDSP32, chloroplastic)

Redox homeostasis > thiol-based redox regulation > thioredoxin activities > H-type thioredoxin (33):
glyma.05g247200, glyma.09g241000, LOC100127412, LOC100305773, LOC100306280, LOC100306379, LOC100306454, LOC100306506, LOC100499701, LOC100499858, LOC100499871, LOC100499879, LOC100500012, LOC100500083, LOC100500609, LOC100527258, LOC100527298, LOC100527508, LOC100527572, LOC100527691, LOC100776312, LOC100789778, LOC100790322, LOC100803391, LOC100803572,
LOC100810192, LOC100813401, LOC100813627, LOC100817095, LOC100817994, LOC100820138, LOC121172935, LOC547759

Redox homeostasis > thiol-based redox regulation > thioredoxin activities > O-type thioredoxin (2):
- LOC100500492 (uncharacterized LOC100500492)
- LOC100799935 (thioredoxin O1, mitochondrial)

Redox homeostasis > thiol-based redox regulation > thioredoxin activities > X-type thioredoxin (2):
- glyma.10g285000
- LOC100306601 (thioredoxin-like superfamily protein)

Redox homeostasis > thiol-based redox regulation > thioredoxin activities > atypical thioredoxin (ACHT) (6):
- LOC100784901 (thioredoxin-like 1-1, chloroplastic-like)
- LOC100787640 (thioredoxin-like 2, chloroplastic)
- LOC100800129 (thioredoxin-like 1-1, chloroplastic-like)
- LOC100801871 (thioredoxin-like 1-2, chloroplastic)
- LOC100816892 (thioredoxin-like 1-1, chloroplastic)
- LOC100817252 (thioredoxin-like 2, chloroplastic)

Redox homeostasis > thiol-based redox regulation > thioredoxin activities > Y-type thioredoxin (2):
- LOC100306580 (thioredoxin Y1-like protein)
- LOC100500683 (uncharacterized LOC100500683)

Redox homeostasis > thiol-based redox regulation > thioredoxin activities > Z-type thioredoxin (2):
- LOC100500580 (uncharacterized LOC100500580)
- LOC100784029 (thioredoxin-like protein CITRX, chloroplastic)

Redox homeostasis > thiol-based redox regulation > thioredoxin activities > nucleoredoxin (5):
- LOC100808125 (probable nucleoredoxin 2)
- LOC100809224 (probable nucleoredoxin 1)
- LOC100815038 (thioredoxin-like superfamily protein)
- LOC100778160 (probable nucleoredoxin 3)
- LOC100791971 (probable nucleoredoxin 3)

Redox homeostasis > thiol-based redox regulation > thioredoxin activities > plastidial thioredoxin (WCRKC) (3):
LOC100783648, LOC100527081, LOC100811965
